Linear furanocoumarin biosynthesis

Organism: Oryza meridionalis
Source: Plant Reactome R-OME-1119353; GO: coumarin biosynthetic process (GO:0009805)

Inferred computationally, by protein orthology, from the curated rice pathway; names of forms and residue numbers follow that pathway's proteins.

Parent pathway: Secondary metabolism

Steps:

Reaction 1: umbelliferone+dimethylallyl-PP->demethylsuberosin+diphosphate
Reaction: umbelliferone + DMAPP -> demethylsuberosin + PPi
Compartment: cytosol
Catalyst: Prenyltransferase, prenyltransferase activity (EC 2.5.1)
Where:
  DMAPP = prenyl diphosphate
  Prenyltransferase = any of OMERI12G03060, OMERI02G22840, OMERI06G20640, OMERI03G06450

Members (4): OMERI02G22840, OMERI03G06450, OMERI06G20640, OMERI12G03060